GDP-L-fucose biosynthesis via de novo pathway in Adineta ricciae

Class: Nucleotide-sugar biosynthesis. Proteins placed by automatic annotation (unreviewed entries).

Sub-pathway: GDP-L-fucose from GDP-alpha-D-mannose
Step 1 of 2: GDP-mannose 4,6-dehydratase (EC 4.2.1.47). Genes: XAT740_LOCUS39005 (A0A815S9H0), XAT740_LOCUS45229 (A0A815Z1Q1)
  GDP-alpha-D-mannose = GDP-4-dehydro-alpha-D-rhamnose + H2O [RHEA:23820]

Not placed at a step:
Other members. Genes: XAT740_LOCUS47867 (A0A813WZF4), XAT740_LOCUS47851 (A0A814A2R2), XAT740_LOCUS30719 (A0A814CYE8), XAT740_LOCUS26847 (A0A815AW28), XAT740_LOCUS33137 (A0A815JTM5), XAT740_LOCUS27591 (A0A815WFZ4)
